Glycerophospholipid metabolism - Cucumis sativus (cucumber)
KEGG pathway csv00564
Organism: Cucumis sativus (cucumber) (Eukaryotes > Plants > Eudicots > Cucumber family)
Projected from a reference pathway through KEGG orthologs, so not all of it need apply to this organism.
Class: Metabolism > Lipid metabolism

Phosphatidylethanolamine (PE) biosynthesis, ethanolamine => PE (module M00092, complete in this genome):
1. Ethanolamine => Ethanolamine phosphate. ATP + Ethanolamine <=> ADP + Ethanolamine phosphate (R01468, EC 2.7.1.82). Catalysed by ethanolamine kinase: 101209183; choline/ethanolamine kinase: 101215524, 101217425.
2. Ethanolamine phosphate => CDP-ethanolamine. CTP + Ethanolamine phosphate <=> Diphosphate + CDP-ethanolamine (R02038, EC 2.7.7.14). Catalysed by ethanolamine-phosphate cytidylyltransferase: 101205296, 101219788.
3. CDP-ethanolamine => Phosphatidylethanolamine. CDP-ethanolamine + 1,2-Diacyl-sn-glycerol <=> CMP + Phosphatidylethanolamine (R02057, EC 2.7.8.1). Catalysed by ethanolaminephosphotransferase: 101205809, 101207886, 101220610.

Phosphatidylcholine (PC) biosynthesis, choline => PC (module M00090, partly present):
1. Choline => Choline phosphate. ATP + Choline <=> ADP + Choline phosphate (R01021, EC 2.7.1.32). Catalysed by choline/ethanolamine kinase: 101215524, 101217425.
2. Choline phosphate => CDP-choline. CTP + Choline phosphate <=> Diphosphate + CDP-choline (R01890, EC 2.7.7.15). Catalysed by choline-phosphate cytidylyltransferase: 101220769.
3. CDP-choline => Phosphatidylcholine. Reaction R01321. No gene is listed for this step.

Phosphatidylethanolamine (PE) biosynthesis, PA => PS => PE (module M00093, partly present):
1. Phosphatidate => CDP-diacylglycerol. CTP + Phosphatidate <=> Diphosphate + CDP-diacylglycerol (R01799, EC 2.7.7.41). Catalysed by phosphatidate cytidylyltransferase: 101204532, 101205782, 101213706.
2. CDP-diacylglycerol => Phosphatidylserine. Reaction R01800. No gene is listed for this step.
3. Phosphatidylserine => Phosphatidylethanolamine. Phosphatidylserine <=> Phosphatidylethanolamine + CO2 (R02055, EC 4.1.1.65). Catalysed by phosphatidylserine decarboxylase: 101203358, 101221364.

Further reactions:
Phosphatidyl-N-methylethanolamine => Phosphatidyl-N-dimethylethanolamine. S-Adenosyl-L-methionine + Phosphatidyl-N-methylethanolamine <=> S-Adenosyl-L-homocysteine + Phosphatidyl-N-dimethylethanolamine (R03424, EC 2.1.1.71). Catalysed by phosphatidyl-N-methylethanolamine N-methyltransferase: 101218126.
Phosphatidyl-N-dimethylethanolamine => Phosphatidylcholine. S-Adenosyl-L-methionine + Phosphatidyl-N-dimethylethanolamine <=> S-Adenosyl-L-homocysteine + Phosphatidylcholine (R01320, EC 2.1.1.71). Catalysed by phosphatidyl-N-methylethanolamine N-methyltransferase: 101218126.
Phosphatidylcholine => Phosphatidate. Phosphatidylcholine + H2O <=> Phosphatidate + Choline (R01310, EC 3.1.4.4). Catalysed by phospholipase D1/2: 101206113, 101206396, 101207900, 101208016, 101211856, 101213442, 101215246, 101217251, 101218942, 101220522; phospholipase D3/4: 101213538.
Phosphatidate => 1,2-Diacyl-sn-glycerol. Phosphatidate + H2O <=> 1,2-Diacyl-sn-glycerol + Orthophosphate (R02239, EC 3.1.3.4). Catalysed by phosphatidate phosphatase LPIN: 101209025, 101210022, 101221733; diacylglycerol diphosphate phosphatase / phosphatidate phosphatase: 101213816, 101215334, 101216053.
1,2-Diacyl-sn-glycerol => Phosphatidate. ATP + 1,2-Diacyl-sn-glycerol <=> ADP + Phosphatidate (R02240, EC 2.7.1.107). Catalysed by diacylglycerol kinase (ATP): 101208743, 101210099, 101217776, 101219598, 101221520.
Phosphatidylcholine => Choline phosphate + 1,2-Diacyl-sn-glycerol. Phosphatidylcholine + H2O <=> 1,2-Diacyl-sn-glycerol + Choline phosphate (R01312, EC 3.1.4.3). Catalysed by phospholipase C: 101203226, 101211426, 101212856, 101218054.
Phosphatidylcholine => 1-Acyl-sn-glycero-3-phosphocholine. Phosphatidylcholine + H2O <=> 1-Acyl-sn-glycero-3-phosphocholine + Fatty acid (R01315, EC 3.1.1.4). Catalysed by secretory phospholipase A2: 101203184; TAG lipase / steryl ester hydrolase / phospholipase A2 / LPA acyltransferase: 101220288.
1-Acyl-sn-glycero-3-phosphocholine => Phosphatidylcholine. Acyl-CoA + 1-Acyl-sn-glycero-3-phosphocholine <=> CoA + Phosphatidylcholine (R01318, EC 2.3.1.23). Catalysed by lysophosphatidylcholine acyltransferase / lyso-PAF acetyltransferase: 101209255, 101218421; lysophospholipid acyltransferase: 101209553.
Phosphatidylcholine => 2-Acyl-sn-glycero-3-phosphocholine. Phosphatidylcholine + H2O <=> 2-Acyl-sn-glycero-3-phosphocholine + Fatty acid (R01316, EC 3.1.1.32). Catalysed by phospholipase A1: 101220804; phospholipase A1: 101218290, 101219898.
sn-Glycero-3-phosphocholine => sn-Glycerol 3-phosphate + Choline. sn-Glycero-3-phosphocholine + H2O <=> Choline + sn-Glycerol 3-phosphate (R01030, EC 3.1.4.46). Catalysed by glycerophosphoryl diester phosphodiesterase: 101222932; glycerophosphodiester phosphodiesterase: 101216746, 101216924.
sn-Glycerol 3-phosphate <=> Glycerone phosphate. sn-Glycerol 3-phosphate + NAD+ <=> Glycerone phosphate + NADH + H+ (R00842, EC 1.1.1.8). Catalysed by glycerol-3-phosphate dehydrogenase (NAD+): 101203567, 101217526, 101218307, 101221307.
1-Acyl-sn-glycerol 3-phosphate => Phosphatidate. Phosphatidate + CoA <=> 1-Acyl-sn-glycerol 3-phosphate + Acyl-CoA (R02241, EC 2.3.1.51). Catalysed by 1-acyl-sn-glycerol-3-phosphate acyltransferase: 101204879, 101205213; lysocardiolipin and lysophospholipid acyltransferase: 101216983, 101220795; lysophospholipid acyltransferase: 101209553; lysophosphatidic acid acyltransferase / lysophosphatidylinositol acyltransferase: 101206198, 101213581; TAG lipase / steryl ester hydrolase / phospholipase A2 / LPA acyltransferase: 101220288.
sn-Glycerol 3-phosphate <=> Glycerone phosphate. sn-Glycerol 3-phosphate + FAD <=> Glycerone phosphate + FADH2 (R00848, EC 1.1.5.3). Catalysed by glycerol-3-phosphate dehydrogenase: 101210759.
sn-Glycerol 3-phosphate => 1-Acyl-sn-glycerol 3-phosphate. sn-Glycerol 3-phosphate + Acyl-CoA <=> 1-Acyl-sn-glycerol 3-phosphate + CoA (R00851, EC 2.3.1.15). Catalysed by glycerol-3-phosphate O-acyltransferase: 101213494; glycerol-3-phosphate O-acyltransferase 3/4: 101211796; glycerol-3-phosphate acyltransferase: 101205124, 101214551, 101214865, 101218362, 101221758.
CDP-glycerol => sn-Glycerol 3-phosphate. CDP-glycerol + H2O <=> CMP + sn-Glycerol 3-phosphate (R00855, EC 3.6.1.16). Catalysed by manganese-dependent ADP-ribose/CDP-alcohol diphosphatase: 101207870.
Acyl-CoA + sn-Glycerol 3-phosphate => 2-Acyl-sn-glycerol 3-phosphate. sn-Glycerol 3-phosphate + Acyl-CoA <=> 2-Acyl-sn-glycerol 3-phosphate + CoA (R06872, EC 2.3.1.198). Catalysed by glycerol-3-phosphate acyltransferase: 101205124, 101214551, 101214865, 101218362, 101221758.
Phosphatidylserine => 2-Acyl-sn-glycero-3-phosphoserine. Phosphatidylserine + H2O <=> 2-Acyl-sn-glycero-3-phosphoserine + Fatty acid (R04034, EC 3.1.1.32). Catalysed by phospholipase A1: 101220804; phospholipase A1: 101218290, 101219898.
2-Acyl-sn-glycero-3-phosphocholine => sn-Glycero-3-phosphocholine. 2-Acyl-sn-glycero-3-phosphocholine + H2O <=> sn-Glycero-3-phosphocholine + Fatty acid (R02747, EC 3.1.1.5). Catalysed by lysophospholipase II: 101211291, 101218579, 101218992.
Phosphatidylethanolamine => Phosphatidate. Phosphatidylethanolamine + H2O <=> Ethanolamine + Phosphatidate (R02051, EC 3.1.4.4). Catalysed by phospholipase D1/2: 101206113, 101206396, 101207900, 101208016, 101211856, 101213442, 101215246, 101217251, 101218942, 101220522; phospholipase D3/4: 101213538.
Phosphatidylethanolamine => Ethanolamine phosphate + 1,2-Diacyl-sn-glycerol. Phosphatidylethanolamine + H2O <=> 1,2-Diacyl-sn-glycerol + Ethanolamine phosphate (R02052, EC 3.1.4.3). Catalysed by phospholipase C: 101203226, 101211426, 101212856, 101218054.
Ethanolamine phosphate => N-Methylethanolamine phosphate. S-Adenosyl-L-methionine + Ethanolamine phosphate <=> S-Adenosyl-L-homocysteine + N-Methylethanolamine phosphate (R02037, EC 2.1.1.103). Catalysed by phosphoethanolamine N-methyltransferase: 101219872, 101220267, 101220498.
N-Methylethanolamine phosphate => Phosphodimethylethanolamine. S-Adenosyl-L-methionine + N-Methylethanolamine phosphate <=> S-Adenosyl-L-homocysteine + Phosphodimethylethanolamine (R06868, EC 2.1.1.103). Catalysed by phosphoethanolamine N-methyltransferase: 101219872, 101220267, 101220498.
Phosphodimethylethanolamine => Choline phosphate. S-Adenosyl-L-methionine + Phosphodimethylethanolamine <=> S-Adenosyl-L-homocysteine + Choline phosphate (R06869, EC 2.1.1.103). Catalysed by phosphoethanolamine N-methyltransferase: 101219872, 101220267, 101220498.
Phosphatidylethanolamine => 1-Acyl-sn-glycero-3-phosphoethanolamine. Phosphatidylethanolamine + H2O <=> 1-Acyl-sn-glycero-3-phosphoethanolamine + Fatty acid (R02053, EC 3.1.1.4). Catalysed by secretory phospholipase A2: 101203184; TAG lipase / steryl ester hydrolase / phospholipase A2 / LPA acyltransferase: 101220288.
sn-Glycero-3-phosphoethanolamine => Ethanolamine + sn-Glycerol 3-phosphate. sn-Glycero-3-phosphoethanolamine + H2O <=> Ethanolamine + sn-Glycerol 3-phosphate (R01470, EC 3.1.4.46). Catalysed by glycerophosphoryl diester phosphodiesterase: 101222932; glycerophosphodiester phosphodiesterase: 101216746, 101216924.
1-Acyl-sn-glycero-3-phosphoethanolamine => Phosphatidylethanolamine. Phosphatidylethanolamine + CoA <=> 1-Acyl-sn-glycero-3-phosphoethanolamine + Acyl-CoA (R04480, EC 2.3.1.23). Catalysed by lysophospholipid acyltransferase: 101209553.
Phosphatidylethanolamine => 2-Acyl-sn-glycero-3-phosphoethanolamine. Phosphatidylethanolamine + H2O <=> 2-Acyl-sn-glycero-3-phosphoethanolamine + Fatty acid (R02054, EC 3.1.1.32). Catalysed by phospholipase A1: 101220804; phospholipase A1: 101218290, 101219898.
2-Acyl-sn-glycero-3-phosphoethanolamine => sn-Glycero-3-phosphoethanolamine. 2-Acyl-sn-glycero-3-phosphoethanolamine + H2O <=> Fatty acid + sn-Glycero-3-phosphoethanolamine (R03417, EC 3.1.1.5). Catalysed by lysophospholipase II: 101211291, 101218579, 101218992.
Phosphatidylethanolamine => Phosphatidylserine. Phosphatidylethanolamine + L-Serine <=> Phosphatidylserine + Ethanolamine (R07376, EC 2.7.8.29). Catalysed by phosphatidylserine synthase 2: 101205141, 101208533.
CDP-diacylglycerol => Phosphatidylglycerophosphate. CDP-diacylglycerol + sn-Glycerol 3-phosphate <=> CMP + Phosphatidylglycerophosphate (R01801, EC 2.7.8.5). Catalysed by CDP-diacylglycerol---glycerol-3-phosphate 3-phosphatidyltransferase: 101221229.
Phosphatidylglycerophosphate => Phosphatidylglycerol. Phosphatidylglycerophosphate + H2O <=> Phosphatidylglycerol + Orthophosphate (R02029, EC 3.1.3.27). Catalysed by phosphatidylglycerophosphatase: 101213822.
Phosphatidylglycerol => 1,2-Diacyl-sn-glycerol + 1,2-Diacyl-sn-glycerol. Phosphatidylglycerol + H2O <=> 1,2-Diacyl-sn-glycerol + sn-Glycerol 3-phosphate (R02027, EC 3.1.4.3). Catalysed by phospholipase C: 101203226, 101211426, 101212856, 101218054.
CDP-diacylglycerol + Phosphatidylglycerol => Cardiolipin. Phosphatidylglycerol + CDP-diacylglycerol <=> Cardiolipin + CMP (R02030, EC 2.7.8.41). Catalysed by cardiolipin synthase (CMP-forming): 101217556.
Monolysocardiolipin => Cardiolipin. Acyl-CoA + Monolysocardiolipin <=> CoA + Cardiolipin (R09037, EC 2.3.1.-). Catalysed by monolysocardiolipin acyltransferase: 101206945, 101222774, 116401679; lysocardiolipin and lysophospholipid acyltransferase: 101216983, 101220795.
CDP-diacylglycerol => 1-Phosphatidyl-D-myo-inositol. CDP-diacylglycerol + myo-Inositol <=> CMP + 1-Phosphatidyl-D-myo-inositol (R01802, EC 2.7.8.11). Catalysed by CDP-diacylglycerol--inositol 3-phosphatidyltransferase: 101219739.
1-Acylglycerophosphoinositol => 1-Phosphatidyl-D-myo-inositol. Acyl-CoA + 1-Acylglycerophosphoinositol <=> CoA + 1-Phosphatidyl-D-myo-inositol (R09034, EC 2.3.1.-). Catalysed by lysocardiolipin and lysophospholipid acyltransferase: 101216983, 101220795; lysophospholipid acyltransferase: 101209553; lysophosphatidic acid acyltransferase / lysophosphatidylinositol acyltransferase: 101206198, 101213581.
1-Acyl-sn-glycero-3-phosphoserine => Phosphatidylserine. Acyl-CoA + 1-Acyl-sn-glycero-3-phosphoserine <=> CoA + Phosphatidylserine (R09035, EC 2.3.1.-). Catalysed by lysophospholipid acyltransferase: 101209553.
1-Acyl-sn-glycero-3-phosphoglycerol => Phosphatidylglycerol. Acyl-CoA + 1-Acyl-sn-glycero-3-phosphoglycerol <=> CoA + Phosphatidylglycerol (R09036, EC 2.3.1.-). Catalysed by lysophosphatidylcholine acyltransferase / lyso-PAF acetyltransferase: 101209255, 101218421; lysocardiolipin and lysophospholipid acyltransferase: 101216983, 101220795; lysophospholipid acyltransferase: 101209553.
L-Serine => Ethanolamine. L-Serine <=> Ethanolamine + CO2 (R12757, EC 4.1.1.-). Catalysed by serine decarboxylase: 101204289, 116404591.

Compounds on the reference map, across all species:
Acyl-CoA; L-Serine; Acetaldehyde; sn-Glycerol 3-phosphate; Glycerone phosphate; Choline; Phosphatidylcholine; Ethanolamine; CDP-diacylglycerol; CDP-choline; Phosphatidylglycerol; Ethanolamine phosphate; Phosphatidylethanolamine; Phosphatidate; CDP-glycerol; CDP-ethanolamine; Choline phosphate; sn-Glycerol 1-phosphate; 1,2-Diacyl-sn-glycerol; sn-Glycero-3-phosphocholine; 1-Acyl-sn-glycerol 3-phosphate; 1-Phosphatidyl-D-myo-inositol; N-Methylethanolamine phosphate; sn-Glycero-3-phosphoethanolamine; Phosphatidyl-N-methylethanolamine; Acetylcholine; Phosphatidylserine; Acylglycerone phosphate; 1-Acylglycerophosphoinositol; L-Serine-phosphoethanolamine; Phosphatidylglycerophosphate; 2-Acyl-sn-glycerol 3-phosphate; 1-Acyl-sn-glycero-3-phosphocholine; 2-Acyl-sn-glycero-3-phosphocholine; Phosphatidyl-N-dimethylethanolamine; 1-Acyl-sn-glycero-3-phosphoethanolamine; 3-(O-Geranylgeranyl)-sn-glycerol 1-phosphate; 2,3-Bis-(O-geranylgeranyl)-sn-glycerol 1-phosphate; 2-Acyl-sn-glycero-3-phosphoethanolamine; 2-Acyl-sn-glycero-3-phosphoserine; Aminoacyl-phosphatidylglycerol; Cardiolipin; Triethanolamine; Diethanolamine; Phosphodimethylethanolamine; CDP-2,3-bis-(O-geranylgeranyl)-sn-glycerol; 1-Acyl-sn-glycero-3-phosphoserine; 1-Acyl-sn-glycero-3-phosphoglycerol; Monolysocardiolipin; Diacylglycerylhomoserine; Diacylglyceryl-N,N,N-trimethylhomoserine; 2,3-Bis-(O-geranylgeranyl)-sn-glycero-1-phospho-L-serine; 2,3-Bis-(O-phytanyl)-sn-glycerol 1-phosphate; Heptaprenylglyceryl phosphate; Heptaprenylglycerol; Diacetylheptaprenylglycerol

Modules complete in this genome:
Phosphatidylethanolamine (PE) biosynthesis, ethanolamine => PE (M00092)

Related pathways:
Glycolysis / Gluconeogenesis; Glycine, serine and threonine metabolism; Glycerolipid metabolism; Inositol phosphate metabolism; Glycosylphosphatidylinositol (GPI)-anchor biosynthesis; Ether lipid metabolism; Pyruvate metabolism
